# Bordetella holmesii H716

Carbohydrate-active enzymes of this genome, by CAZy family (locus or protein name [GenBank protein]).
Taxonomy ID: 35814
Lineage: cellular organisms; Bacteria; Pseudomonadati; Pseudomonadota; Betaproteobacteria; Burkholderiales; Alcaligenaceae; Bordetella
Glycoside Hydrolases (GH) in 8 proteins; GlycosylTransferases (GT) in 26 proteins; Carbohydrate Esterases (CE) in 1 proteins; Carbohydrate-Binding Modules (CBM) in 2 proteins

GH3
  FYA86_03890 (NagZ) [QGD53720.1]
GH23
  FYA86_11915 [QGD55933.1]
GH23+CBM50+CBM50
  FYA86_08035 [QGD54277.1]
GH31
  FYA86_14565 [QGD55214.1]
GH102
  FYA86_09600 [QGD54503.1]
GH103
  FYA86_06270 [QGD54043.1]
GHnc
  FYA86_13915 [QGD55127.1]
  FYA86_09210 [QGD54446.1]
GT2
  FYA86_16015 [QGD55417.1]
  FYA86_05765 [QGD53966.1]
  FYA86_00820 (fragment) [QGD55759.1]
  FYA86_07945 [QGD54267.1]
GT4
  FYA86_05750 [QGD53963.1]
  FYA86_15400 [QGD55329.1]
  FYA86_05760 [QGD53965.1]
  FYA86_11840 [QGD54827.1]
  FYA86_15380 [QGD55326.1]
  FYA86_16860 [QGD55525.1]
  FYA86_10105 [QGD54569.1]
  FYA86_10760 (fragment) [QGD54667.1]
  FYA86_11495 [QGD54774.1]
  FYA86_05775 [QGD53968.1]
  FYA86_15395 [QGD55328.1]
  FYA86_00845 [QGD53326.1]
GT9
  FYA86_11660 (WaaC) [QGD54799.1]
  FYA86_05735 [QGD53960.1]
GT19
  FYA86_01505 (LpxB) [QGD53414.1]
GT30
  FYA86_11665 [QGD54800.1]
GT51
  FYA86_10835 [QGD54678.1]
  FYA86_08520 (MtgA) [QGD54343.1]
GT119
  FYA86_09275 (RodA) [QGD54456.1]
  FYA86_07610 (FtsW) [QGD54229.1]
GT121
  FYA86_11635 [QGD54795.1]
  FYA86_18085 (fragment) [QGD55693.1]
CE11
  FYA86_07575 [QGD54225.1]
CBM50
  FYA86_00475 [QGD55750.1]